Proteasome - Polistes fuscatus (common paper wasp)
KEGG pathway pfuc03050
Organism: Polistes fuscatus (common paper wasp) (Eukaryotes > Animals > Insects > Hymenoptera)
Projected from a reference pathway through KEGG orthologs, so not all of it need apply to this organism.
Class: Genetic Information Processing > Folding, sorting and degradation

The proteasome is a protein-destroying apparatus involved in many essential cellular functions, such as regulation of cell cycle, cell differentiation, signal transduction pathways, antigen processing for appropriate immune responses, stress signaling, inflammatory responses, and apoptosis. It is capable of degrading a variety of cellular proteins in a rapid and timely fashion and most substrate proteins are modified by ubiquitin before their degradation by the proteasome. The proteasome is a large protein complex consisting of a proteolytic core called the 20S particle and ancillary factors that regulate its activity in various ways. The most common form is the 26S proteasome containing one 20S core particle and two 19S regulatory particles that enable the proteasome to degrade ubiquitinated proteins by an ATP-dependent mechanism. Another form is the immunoproteasome containing two 11S regulatory particles, PA28 alpha and PA28 beta, which are induced by interferon gamma under the conditions of intensified immune response. Other regulatory particles include PA28 gamma and PA200. Although PA28 gamma also belongs to a family of activators of the 20S proteasome, it is localized within the nucleus and forms a homoheptamer. PA28 gamma has been implicated in the regulation of cell cycle progression and apoptosis. PA200 has been identified as a large nuclear protein that stimulates proteasomal hydrolysis of peptides.

Genes:
  Rpn3 (122525181): probable 26S proteasome non-ATPase regulatory subunit 3 [K03033]
  122522879: 26S proteasome non-ATPase regulatory subunit 9 [K06693]
  Rpn5 (122516154): 26S proteasome non-ATPase regulatory subunit 12 [K03035]
  Rpn6 (122522199): 26S proteasome non-ATPase regulatory subunit 11 [K03036]
  Rpn7 (122518386): 26S proteasome non-ATPase regulatory subunit 6 [K03037]
  122519324: LOW QUALITY PROTEIN: 26S proteasome non-ATPase regulatory subunit 6-like [K03037]
  Rpn8 (122521172): 26S proteasome non-ATPase regulatory subunit 7 [K03038]
  Rpn9 (122523837): 26S proteasome non-ATPase regulatory subunit 13 [K03039]
  Rpn11 (122520091): 26S proteasome non-ATPase regulatory subunit 14 [K03030]
  Rpn12 (122525136): 26S proteasome non-ATPase regulatory subunit 8 [K03031]
  Sem1 (122525929): 26S proteasome complex subunit SEM1 [K10881]
  Rpn10 (122526316): 26S proteasome non-ATPase regulatory subunit 4 isoform X1 [K03029]
  Rpn1 (122515023): 26S proteasome non-ATPase regulatory subunit 2 [K03028]
  122515907: 26S proteasome non-ATPase regulatory subunit 2-like [K03028]
  Rpn2 (122524868): 26S proteasome non-ATPase regulatory subunit 1 [K03032]
  Rpn13 (122519927): proteasomal ubiquitin receptor ADRM1 isoform X1 [K06691]
  Rpt1 (122517573): 26S proteasome regulatory subunit 7 [K03061]
  Rpt2 (122514028): 26S proteasome regulatory subunit 4 [K03062]
  Rpt6 (122514101): 26S proteasome regulatory subunit 8 [K03066]
  Rpt4 (122524621): 26S proteasome regulatory subunit 10B [K03064]
  Rpt5 (122524971): 26S proteasome regulatory subunit 6A-B [K03065]
  Rpt3 (122525075): 26S proteasome regulatory subunit 6B isoform X1 [K03063]
  REG (122522200): proteasome activator complex subunit 3 isoform X1 [K06698]
  122513262: proteasome activator complex subunit 4A-like [K06699]
  122522190: proteasome subunit alpha type-6-like [K02730; EC 3.4.25.1]
  Prosalpha2 (122519308): proteasome subunit alpha type-2 [K02726; EC 3.4.25.1]
  Prosalpha3 (122513274): proteasome subunit alpha type-4 [K02728; EC 3.4.25.1]
  Prosalpha4 (122524671): proteasome subunit alpha type-7-1 [K02731; EC 3.4.25.1]
  Prosalpha5 (122514845): proteasome subunit alpha type-5 [K02729; EC 3.4.25.1]
  Prosalpha6 (122520984): proteasome subunit alpha type-1 [K02725; EC 3.4.25.1]
  Prosalpha7 (122525210): proteasome subunit alpha type-3 [K02727; EC 3.4.25.1]
  Prosbeta1 (122524627): proteasome subunit beta type-6 [K02738; EC 3.4.25.1]
  Prosbeta2 (122522881): proteasome subunit beta type-7 [K02739; EC 3.4.25.1]
  Prosbeta3 (122526611): proteasome subunit beta type-3 [K02735; EC 3.4.25.1]
  122517010: proteasome subunit beta type-2-like [K02734; EC 3.4.25.1]
  Prosbeta5 (122516267): proteasome subunit beta type-5 [K02737; EC 3.4.25.1]
  Prosbeta6 (122523067): proteasome subunit beta type-1 [K02732; EC 3.4.25.1]
  Prosbeta7 (122526575): proteasome subunit beta type-4 [K02736; EC 3.4.25.1]
  PI31 (122519726): proteasome inhibitor PI31 subunit [K06700]
  Pomp (122516116): proteasome maturation protein [K11599]
